Organism: Sorghum bicolor
Source: MapMan bin assignment (PLAZA 5.0)

Genes assigned to this bin (2):
- LOC8061393 (DDB1- and CUL4-associated factor 13)
- LOC8077546 (DDB1- and CUL4-associated factor 13)

MapMan bin: Protein biosynthesis > ribosome biogenesis > small ribosomal subunit (SSU) > SSU processome > pre-40S ribosomal subunit nuclear assembly > assembly factor (Sof1)
Identifier: 17.1.3.2.1.7
Parent bin: Protein biosynthesis > ribosome biogenesis > small ribosomal subunit (SSU) > SSU processome > pre-40S ribosomal subunit nuclear assembly
